Pentose phosphate pathway in Candidatus Syntropharchaeum caldarium

Class: Carbohydrate degradation. Proteins placed by automatic annotation (unreviewed entries).

Sub-pathway: D-ribose 5-phosphate from D-ribulose 5-phosphate (non-oxidative stage)
Step 1 of 1: ribose-5-phosphate isomerase (EC 5.3.1.6). Genes: rpiA (SCAL_001199, A0A1F2P9Q3)
  aldehydo-D-ribose 5-phosphate = D-ribulose 5-phosphate [RHEA:14657]
